472705.4 (emmamglass/ProbioticsAndWomensHealth): Phenylalanine metabolism
Organism: Pantoea conspicua
19 reactions and 37 genes.
The model file names no subsystems; reactions are grouped by the subsystem or pathway that their identifiers have in BiGG, VMH, KEGG or MetaCyc, so a group may be only a fragment of its pathway.
The model names genes by KEGG entries, such as meta:Y590_18820. These are probably homologs, not this organism's own genes.

1. 2-hydroxy-6-ketononotrienedioate hydrolase, EC 3.7.1.-, 3.7.1.14
   2-Hydroxy-6-ketononatrienedioate + H2O => Oxopent-4-enoate + H+ + Fumarate  (cytosol)
   Genes: meta:Y590_18820 or acii:C4901_10675

2. 2-oxopent-4-enoate hydratase, EC 4.2.1.80
   Oxopent-4-enoate + H2O <=> 4-Hydroxy-2-oxovalerate  (cytosol)
   Genes: ebw:BWG_0239

3. 2-Hydroxy-6-Oxonona-2,4-Diene-1,9-Dioate Succinylhydrolase, EC 3.7.1.-, 3.7.1.14
   2-Hydroxy-6-oxonona-2,4-diene-1,9-dioate + H2O => Succinate + H+ + Oxopent-4-enoate  (cytosol)
   Genes: meta:Y590_18820 or acii:C4901_10675

4. N-Benzoylglycine amidohydrolase, EC 3.5.1.32
   Hippurate + H2O <=> Glycine + Benzoate  (cytosol)
   Genes: acid:CBP33_16450 or byi:BYI23_B009960 or ssur:ATE40_013020 or rsl:RPSI07_mp0230 or smk:Sinme_0203 or pnr:AT302_08725

5. Phenylpropanoate:NAD+ delta2-oxidoreductase, EC 1.3.1.31
   (E)-Cinnamate + NADH + H+ <=> Phenylpropanoate + NAD  (cytosol)
   Genes: tez:BKM78_01835

6. 3-phenylpropanoate,NADH:oxygen oxidoreductase (2,3-hydroxylating), EC 1.14.12.19
   NADH + O2 + H+ + Phenylpropanoate => cis-3-(3-carboxyethyl)-3,5-cyclohexadiene-1,2-diol + NAD  (cytosol)
   Genes: kphy:AOZ06_36130

7. Acetaldehyde Dehydrogenase (Acetylating), EC 1.2.1.10
   NAD + CoA + Acetaldehyde <=> NADH + Acetyl-CoA + H+  (cytosol)
   Genes: pva:Pvag_1532

8. Succinyl-CoA:acetyl-CoA C-acyltransferase, EC 2.3.1.-, 2.3.1.16, 2.3.1.174
   Succinyl-CoA + Acetyl-CoA <=> 3-Oxoadipyl-CoA + CoA  (cytosol)
   Genes: pagc:BEE12_01360 or pagc:BEE12_07720

9. 3-Hydroxyadipyl-Coa Dehydrogenase, EC 1.1.1.157, 1.1.1.35
   (3S)-3-Hydroxyadipyl-CoA + NAD <=> NADH + H+ + 3-Oxoadipyl-CoA  (cytosol)
   Genes: pagc:BEE12_07725 or pva:Pvag_2148 or pagc:BEE12_01355

10. 2,3-Dehydroadipyl-Coa Hydratase, EC 4.2.1.17
   (3S)-3-Hydroxyadipyl-CoA <=> 5-Carboxy-2-pentenoyl-CoA + H2O  (cytosol)
   Genes: pagc:BEE12_07725 or pva:Pvag_2148 or pagc:BEE12_01355 or dex:HWD60_13890

11. Phenylalanine Transaminase, EC 2.6.1.1, 2.6.1.5, 2.6.1.57
   L-Glutamate + Phenylpyruvate <=> 2-Oxoglutarate + L-Phenylalanine  (cytosol)
   Genes: pagc:BEE12_00370 or cku:UL82_00420 or pva:Pvag_3525 or pagc:BEE12_13545 or pagg:AL522_11055

12. L-Phenylalanine:Oxygen Oxidoreductase (Decarboxylating), EC 1.11.1.21, 1.11.1.7, 1.13.12.9
   O2 + L-Phenylalanine => H2O + CO2 + 2-Phenylacetamide  (cytosol)
   Genes: pagc:BEE12_00220

13. 2-phenylacetamide amidohydrolase, EC 3.5.1.4
   2-Phenylacetamide + H2O + H+ <=> PACT + NH3  (cytosol)
   Genes: lagg:B0E33_10030 or kra:Krad_2081 or masz:C9I28_11145 or laz:A8A57_16090

14. Phenylacetate-Coa Ligase, EC 6.2.1.30
   ATP + CoA + PACT => PPi + AMP + 2 H+ + Phenylacetyl-CoA  (cytosol)
   Genes: dwd:DSCW_47150 or dba:Dbac_1405 or dalk:DSCA_28400 or dov:DSCO28_35770

15. phenylacetyl-CoA:quinone oxidoreductase, EC 1.17.5.1
   2 Chinone + Phenylacetyl-CoA + H2O <=> Phenylglyoxylyl-CoA + 2 Quinol  (cytosol)
   Genes: azd:CDA09_15515

16. phenylglyoxylyl-CoA hydrolase, EC 3.1.2.25
   H2O + Phenylglyoxylyl-CoA => CoA + Benzoylformate + H+  (cytosol)
   Genes: azd:CDA09_15515

17. Phenylacetyl-Coa:Oxygen Oxidoreductase (1,2-Epoxidizing), EC 1.14.13.149
   NADPH + O2 + H+ + Phenylacetyl-CoA => 2-(1,2-Epoxy-1,2-dihydrophenyl)acetyl-CoA + H2O + NADP  (cytosol)
   Genes: rup:DTQ70_04770 or clac:EG342_16935 or pola:BXQ17_09375

18. trans-Cinnamate,NADH:oxygen oxidoreductase (2,3-hydroxylating), EC 1.14.12.19
   NADH + O2 + H+ + (E)-Cinnamate => cis-3-(3-Carboxyethenyl)-3,5-cyclohexadiene-1,2-diol + NAD  (cytosol)
   Genes: kphy:AOZ06_36130

19. Phenylpyruvate Dioxygenase, EC 1.13.11.27
   O2 + Phenylpyruvate => 2-Hydroxyphenylacetate + CO2  (cytosol)
   Genes: eam:EAMY_2050

Genes: lagg:B0E33_10030, kra:Krad_2081, masz:C9I28_11145, laz:A8A57_16090, azd:CDA09_15515, pagc:BEE12_01360, pagc:BEE12_07720, meta:Y590_18820, acii:C4901_10675, acid:CBP33_16450, byi:BYI23_B009960, ssur:ATE40_013020, rsl:RPSI07_mp0230, smk:Sinme_0203, pnr:AT302_08725, tez:BKM78_01835, pagc:BEE12_00220, pva:Pvag_1532, pagc:BEE12_07725, pva:Pvag_2148, pagc:BEE12_01355, dex:HWD60_13890, pagc:BEE12_00370, cku:UL82_00420, pva:Pvag_3525, pagc:BEE12_13545, pagg:AL522_11055, dwd:DSCW_47150, dba:Dbac_1405, dalk:DSCA_28400, dov:DSCO28_35770, kphy:AOZ06_36130, rup:DTQ70_04770, clac:EG342_16935, pola:BXQ17_09375, ebw:BWG_0239, eam:EAMY_2050